One subsystem of 319942.14 (emmamglass/ProbioticsAndWomensHealth), a genome-scale metabolic model of Staphylococcus croceilyticus: 5 reactions and 6 genes.
The model file names no subsystems; reactions are grouped by the subsystem or pathway that their identifiers have in BiGG, VMH, KEGG or MetaCyc, so a group may be only a fragment of its pathway.
The model names genes by KEGG entries, such as sha:SH0462. These are probably homologs, not this organism's own genes.

reaction | equation | compartment | EC | gene rule | PMID
(S)-2-Hydroxy-2-Methyl-3-Oxobutanoate Carboxy-Lyase | (2S)-2-hydroxy-2-methyl-3-oxobutanoate + H+ → (-)-acetoin + CO2 | cytosol | 4.1.1.5 | sha:SH0462 | -
(R)-Acetoin:NAD+ oxidoreductase | NAD + (-)-acetoin ⇌ NADH + H+ + DTYL | cytosol | 1.1.1.303 | scap:AYP1020_1850 or shom:EGX58_05315 or sha:SH0605 | -
Acetoin:NAD+ oxidoreductase | ACTN + NAD ⇌ DTYL + NADH + H+ | cytosol | 1.1.1.-, 1.1.1.304, 1.1.1.5 | bmh:BMWSH_0253 or scap:AYP1020_1850 or shom:EGX58_05315 or swa:A284_02130 | -
(S,S)-Butane-2,3-diol:NAD+ oxidoreductase | (S,S)-2,3-Butanediol + NAD ⇌ NADH + H+ + ACTN | cytosol | 1.1.1.76 | bmh:BMWSH_0253 or scap:AYP1020_1850 or shom:EGX58_05315 or swa:A284_02130 | -
(R,R)-Butane-2,3-diol:NAD+ oxidoreductase | BDOH + NAD ⇌ NADH + H+ + ACTN | cytosol | 1.1.1.4 | scap:AYP1020_1850 or shom:EGX58_05315 or sha:SH0605 | -

Genes: sha:SH0462, bmh:BMWSH_0253, scap:AYP1020_1850, shom:EGX58_05315, swa:A284_02130, sha:SH0605

Subsystem: Butanoate metabolism